Pathway: Valine, leucine and isoleucine degradation - Candidatus Nesciobacter abundans
KEGG pathway nabu00280
Organism: Candidatus Nesciobacter abundans (Prokaryotes > Bacteria > Alphaproteobacteria > Nesciobacter)
Genes are placed on KEGG's reference pathway by orthology. The organism may not use every step.
Only part of this genome's gene assignments is listed here.
Class: Metabolism > Amino acid metabolism

## Reactions
* Enzyme N6-(dihydrolipoyl)lysine => Enzyme N6-(lipoyl)lysine. Enzyme N6-(dihydrolipoyl)lysine + NAD+ <=> Enzyme N6-(lipoyl)lysine + NADH + H+ (R07618, EC 1.8.1.4). Catalysed by dihydrolipoyl dehydrogenase: lpdA (FZC36_01985).
